A KEGG organism pathway
Organism: Schistocerca gregaria (desert locust) (Eukaryotes > Animals > Insects > other Insecta)
Projected from a reference pathway through KEGG orthologs, so not all of it need apply to this organism.

[Interactions and regulation (reference wiring, genes placed by orthology)]
  Syb activates Syx1A.
  Ykt6 activates Vti1b.
  Bet1 activates the complex of Sec22 + Membrin + 126278433 [STX5].
  Sec22 activates Syx18.

[Genes]
  Syx1A (126353114): syntaxin 1A [K04560]
  126278380: syntaxin 16 [K08489]
  126278433: syntaxin 5 [K08490]
  Syx18 (126299618): syntaxin 18 [K08492]
  Vti1b (126278600): vesicle transport through interaction with t-SNAREs homolog 1B isoform X1 [K08493]
  Gos28 (126284469): Golgi SNAP receptor complex member 1 [K08495]
  Membrin (126272180): Golgi SNAP receptor complex member 2 [K08496]
  126365852: syntaxin 6 [K08498]
  Bet1 (126299041): blocked early in transport 1 [K08504]
  Snap29 (126284767): synaptosomal-associated protein 29 [K08509]
  Vamp7 (126355017): vesicle-associated membrane protein 7 [K08515]
  Ykt6 (126295416): synaptobrevin homolog YKT6 [K08516]
  Sec22 (126299237): vesicle transport protein SEC22 [K08517]
  Syb (126297391): vesicle-associated membrane protein 2 isoform X1 [K13504]

Name of this pathway: SNARE interactions in vesicular transport - Schistocerca gregaria (desert locust)
KEGG pathway sgre04130
Class: Genetic Information Processing > Folding, sorting and degradation
